EMBL GEMs Aurantimonas manganoxydans SI85 9A1: Glutamate metabolism
Organism: Aurantimonas manganoxydans SI85 9A1
4 reactions and 6 genes.
The model file names no subsystems; reactions are grouped by the subsystem or pathway that their identifiers have in BiGG, VMH, KEGG or MetaCyc, so a group may be only a fragment of its pathway.

1. Glutamine synthetase (GLNS), EC 6.3.1.2
   ATP + L-Glutamate + Ammonium → ADP + L-Glutamine + H+ + Phosphate  (cytosol)
   Genes: WP_009208243.1 or WP_009209532.1

2. Glutaminase (GLUN), EC 6.3.5.5
   L-Glutamine + H2O → L-Glutamate + Ammonium  (cytosol)
   Genes: WP_040325988.1

3. Glutamate dehydrogenase  NAD (GLUDxi), EC 1.4.1.4
   L-Glutamate + H2O + NAD+ → 2-Oxoglutarate + H+ + NADH + Ammonium  (cytosol)
   Genes: WP_009211401.1

4. Glutamate synthase (NADPH) (GLUSy), EC 1.4.1.13
   2-Oxoglutarate + L-Glutamine + H+ + NADPH → 2 L-Glutamate + NADP+  (cytosol)
   Genes: WP_009208659.1 and WP_009208660.1